External stimuli response > light > red/far red light > substrate adaptor of phytochrome signalling SCF ubiquitin ligase (AFR)
Brachypodium distachyon, MapMan bin assignment (PLAZA 5.0)

Identifier: 26.1.1.5
Parent bin: External stimuli response > light > red/far red light

Genes assigned to this bin (2):
- LOC100820981 (F-box protein AFR)
- LOC100836187 (F-box/kelch-repeat protein At1g30090)
